Organism: Magnaporthiopsis poae ATCC 64411. Proteins placed by automatic annotation (unreviewed entries).

Sub-pathway: (R)-lactate from methylglyoxal
Step 1 of 2: lactoylglutathione lyase (EC 4.4.1.5). Genes: MAPG_05859 (A0A0C4E0I4)
  (R)-S-lactoylglutathione = methylglyoxal + glutathione [RHEA:19069]
Step 2 of 2: hydroxyacylglutathione hydrolase (EC 3.1.2.6). Genes: MAPG_11867 (A0A0C4EGD1)
  an S-(2-hydroxyacyl)glutathione + H2O = a 2-hydroxy carboxylate + glutathione + H(+) [RHEA:21864]

Pathway: methylglyoxal degradation (secondary metabolite metabolism) in Magnaporthiopsis poae ATCC 64411.
